Acetyl-CoA biosynthesis in Mycoplasmopsis mustelae

Class: Metabolic intermediate biosynthesis. Proteins placed by automatic annotation (unreviewed entries).

Sub-pathway: acetyl-CoA from acetate
Step 1 of 2: acetate kinase (EC 2.7.2.1). Genes: ackA (BCF59_0116, A0A4R7UCL0)
  acetate + ATP = acetyl phosphate + ADP [RHEA:11352]
